Valine, leucine and isoleucine biosynthesis in Streptomyces parvulus
Subsystem of KBase model GCF_001660045.1, a genome-scale metabolic model of Streptomyces parvulus. It holds 9 reactions and 9 genes.
The model file names no subsystems; reactions are grouped by the subsystem or pathway that their identifiers have in BiGG, VMH, KEGG or MetaCyc, so a group may be only a fragment of its pathway.

reaction | equation | compartment | EC | gene rule | PMID
acetyl-CoA:3-methyl-2-oxobutanoate C-acetyltransferase (thioester-hydrolysing, carboxymethyl-forming) | H2O + Acetyl-CoA + 3-Methyl-2-oxobutanoate → CoA + H+ + 2-Isopropylmalate | cytosol | 2.3.3.13, 4.1.3.12 | leuA [Spa2297_RS10645] | -
2-Isopropylmalate hydro-lyase | 2-Isopropylmalate ⇌ H2O + 2-Isopropylmaleate | cytosol | 4.2.1.33 | (leuD [Spa2297_RS02890] and leuD [Spa2297_RS23550]) or (leuC [Spa2297_RS23545] and leuC [Spa2297_RS02895]) or (leuD [Spa2297_RS02890] and leuC [Spa2297_RS23545] and leuC [Spa2297_RS02895] and leuD [Spa2297_RS23550]) | -
3-Isopropylmalate hydro-lyase | 3-Isopropylmalate ⇌ H2O + 2-Isopropylmaleate | cytosol | 4.2.1.33 | (leuD [Spa2297_RS02890] and leuD [Spa2297_RS23550]) or (leuC [Spa2297_RS23545] and leuC [Spa2297_RS02895]) or (leuD [Spa2297_RS02890] and leuC [Spa2297_RS23545] and leuC [Spa2297_RS02895] and leuD [Spa2297_RS23550]) | -
(S)-2-Aceto-2-hydroxybutanoate:NADP+ oxidoreductase (isomerizing) | 2-Aceto-2-hydroxybutanoate ⇌ (R)-3-Hydroxy-3-methyl-2-oxopentanoate | cytosol | 1.1.1.86, 5.4.99.3 | ilvC [Spa2297_RS23340] | -
(R)-2,3-Dihydroxy-3-methylpentanoate:NADP+ oxidoreductase (isomerizing) | NADP + 2,3-Dihydroxy-3-methylvalerate ⇌ NADPH + H+ + (R)-3-Hydroxy-3-methyl-2-oxopentanoate | cytosol | 1.1.1.86 | ilvC [Spa2297_RS23340] | -
3-Isopropylmalate:NAD+ oxidoreductase | NAD + 3-Isopropylmalate ⇌ NADH + H+ + 2-isopropyl-3-oxosuccinate | cytosol | 1.1.1.85 | Spa2297_RS02885 and Spa2297_RS23375 | -
L-Isoleucine:NAD+ oxidoreductase(deaminating) | H2O + NAD + L-Isoleucine ⇌ NADH + NH3 + H+ + 3MOP | cytosol | 1.4.1.9 | Spa2297_RS15750 | -
(R)-2,3-Dihydroxy-3-methylpentanoate hydro-lyase | 2,3-Dihydroxy-3-methylvalerate → H2O + 3MOP | cytosol | 4.2.1.9 | ilvD [Spa2297_RS18455] and araD [Spa2297_RS07535] | -
(R)-2,3-Dihydroxy-3-methylbutanoate:NADP+ oxidoreductase (isomerizing) | NADP + 2,3-Dihydroxy-isovalerate ⇌ NADPH + H+ + 2-Oxo-3-hydroxyisovalerate | cytosol | 1.1.1.86 | ilvC [Spa2297_RS23340] | -

Genes: leuA, ilvC, leuD, leuC, Spa2297_RS02885, Spa2297_RS23375, Spa2297_RS15750, ilvD, araD